Vesicle trafficking > post-Golgi trafficking > target membrane fusion > membrane fusion complexes > Qa-type SNARE components > SYP1-group component
Brassica napus, MapMan bin assignment (PLAZA 5.0)

Identifier: 22.3.5.1.1.1
Parent bin: Vesicle trafficking > post-Golgi trafficking > target membrane fusion > membrane fusion complexes > Qa-type SNARE components

Genes assigned to this bin (30):
A01p41310 A03p03600 A03p37300 A03p48850 A04p07030 A05p37530 A05p43590 A06p05550 A06p33320 A07p02440 A08p33580 A08p35080 A09p02660 A09p64500 BNapus_Darmor_BZH_scaffold_78p00400 C02p03400 C03p04040 C03p45160 C03p59060 C04p40620 C05p06660 C05p09510 C05p56090 C05p63180 C07p04590
C07p46940 C08p11570 C08p14180 C08p48300 C09p02720
